Purine nucleoside salvage in Paenimyroides tangerinum

Class: Purine metabolism. Proteins placed by automatic annotation (unreviewed entries).

Other members. Genes: EG240_04045 (A0A3P3WH45)
